Pathway: Riboflavin metabolism - Roseicyclus marinus
KEGG pathway rmai00740
Organism: Roseicyclus marinus (Prokaryotes > Bacteria > Alphaproteobacteria > Roseicyclus)
Genes are placed on KEGG's reference pathway by orthology. The organism may not use every step.
Class: Metabolism > Metabolism of cofactors and vitamins

## Riboflavin biosynthesis, plants and bacteria, GTP => riboflavin/FMN/FAD (module M00125, partly present)
1) GTP => 2,5-Diamino-6-(5-phospho-D-ribosylamino)pyrimidin-4(3H)-one. GTP + 4 H2O <=> Formate + 2,5-Diamino-6-(5-phospho-D-ribosylamino)pyrimidin-4(3H)-one + 2 Orthophosphate (R00425, EC 3.5.4.25). Catalysed by GTP cyclohydrolase II: ribA_1 (MACH21_02590), ribA_2 (MACH21_08980); 3,4-dihydroxy 2-butanone 4-phosphate synthase / GTP cyclohydrolase II: ribBA (MACH21_24990).
2) 2,5-Diamino-6-(5-phospho-D-ribosylamino)pyrimidin-4(3H)-one => 5-Amino-6-(5'-phosphoribosylamino)uracil. 2,5-Diamino-6-(5-phospho-D-ribosylamino)pyrimidin-4(3H)-one + H2O <=> 5-Amino-6-(5'-phosphoribosylamino)uracil + Ammonia (R03459, EC 3.5.4.26). Catalysed by diaminohydroxyphosphoribosylaminopyrimidine deaminase / 5-amino-6-(5-phosphoribosylamino)uracil reductase: MACH21_25050.
3) 5-Amino-6-(5'-phosphoribosylamino)uracil => 5-Amino-6-(5'-phospho-D-ribitylamino)uracil. 5-Amino-6-(5'-phospho-D-ribitylamino)uracil + NADP+ <=> 5-Amino-6-(5'-phosphoribosylamino)uracil + NADPH + H+ (R03458, EC 1.1.1.193). Catalysed by diaminohydroxyphosphoribosylaminopyrimidine deaminase / 5-amino-6-(5-phosphoribosylamino)uracil reductase: MACH21_25050.
4) 5-Amino-6-(5'-phospho-D-ribitylamino)uracil => 5-Amino-6-(1-D-ribitylamino)uracil. Reaction R07280. No gene is listed for this step.
5) New starting compound: D-Ribulose 5-phosphate => L-3,4-Dihydroxybutan-2-one 4-phosphate. D-Ribulose 5-phosphate <=> L-3,4-Dihydroxybutan-2-one 4-phosphate + Formate (R07281, EC 4.1.99.12). Catalysed by 3,4-dihydroxy 2-butanone 4-phosphate synthase / GTP cyclohydrolase II: ribBA.
6) 5-Amino-6-(1-D-ribitylamino)uracil + L-3,4-Dihydroxybutan-2-one 4-phosphate => 6,7-Dimethyl-8-(D-ribityl)lumazine. 5-Amino-6-(1-D-ribitylamino)uracil + L-3,4-Dihydroxybutan-2-one 4-phosphate <=> 6,7-Dimethyl-8-(D-ribityl)lumazine + 2 H2O + Orthophosphate (R04457, EC 2.5.1.78). Catalysed by 6,7-dimethyl-8-ribityllumazine synthase: ribH1 (MACH21_24980).
7) 6,7-Dimethyl-8-(D-ribityl)lumazine => Riboflavin. 2 6,7-Dimethyl-8-(D-ribityl)lumazine <=> Riboflavin + 5-Amino-6-(1-D-ribitylamino)uracil (R00066, EC 2.5.1.9). Catalysed by riboflavin synthase: MACH21_25010.
8) Riboflavin => FMN. ATP + Riboflavin <=> ADP + FMN (R00549, EC 2.7.1.26). Catalysed by riboflavin kinase / FMN adenylyltransferase: ribF (MACH21_22970).
9) FMN => FAD. ATP + FMN <=> Diphosphate + FAD (R00161, EC 2.7.7.2). Catalysed by riboflavin kinase / FMN adenylyltransferase: ribF.

## Riboflavin biosynthesis, fungi, GTP => riboflavin/FMN/FAD (module M00911, partly present)
1) GTP => 2,5-Diamino-6-(5-phospho-D-ribosylamino)pyrimidin-4(3H)-one. Reaction R00425 (ribA_1, ribA_2, ribBA), as in step 1 of module M00125.
2) 2,5-Diamino-6-(5-phospho-D-ribosylamino)pyrimidin-4(3H)-one => 2,5-Diamino-6-(5-phospho-D-ribitylamino)pyrimidin-4(3H)-one. 2,5-Diamino-6-(5-phospho-D-ribosylamino)pyrimidin-4(3H)-one + NADH + H+ <=> 2,5-Diamino-6-(5-phospho-D-ribitylamino)pyrimidin-4(3H)-one + NAD+ (R09375, EC 1.1.1.302). Catalysed by 2,5-diamino-6-(ribosylamino)-4(3H)-pyrimidinone 5'-phosphate reductase: MACH21_09020. Alternatively: 2,5-Diamino-6-(5-phospho-D-ribosylamino)pyrimidin-4(3H)-one + NADPH + H+ <=> 2,5-Diamino-6-(5-phospho-D-ribitylamino)pyrimidin-4(3H)-one + NADP+ (R09376, EC 1.1.1.302). Catalysed by 2,5-diamino-6-(ribosylamino)-4(3H)-pyrimidinone 5'-phosphate reductase: MACH21_09020.
3) 2,5-Diamino-6-(5-phospho-D-ribitylamino)pyrimidin-4(3H)-one => 5-Amino-6-(5'-phospho-D-ribitylamino)uracil. Reaction R09377. No gene is listed for this step.
4) 5-Amino-6-(5'-phospho-D-ribitylamino)uracil => 5-Amino-6-(1-D-ribitylamino)uracil. Reaction R07280. No gene is listed for this step.
5) New starting compound: D-Ribulose 5-phosphate => L-3,4-Dihydroxybutan-2-one 4-phosphate. Reaction R07281 (ribBA), as in step 5 of module M00125.
6) 5-Amino-6-(1-D-ribitylamino)uracil + L-3,4-Dihydroxybutan-2-one 4-phosphate => 6,7-Dimethyl-8-(D-ribityl)lumazine. Reaction R04457 (ribH1), as in step 6 of module M00125.
7) 6,7-Dimethyl-8-(D-ribityl)lumazine => Riboflavin. Reaction R00066 (MACH21_25010), as in step 7 of module M00125.
8) Riboflavin => FMN. Reaction R00549 (ribF), as in step 8 of module M00125.
9) FMN => FAD. Reaction R00161 (ribF), as in step 9 of module M00125.

## Further reactions
Prenol => Dimethylallyl phosphate. Prenol + ATP <=> Dimethylallyl phosphate + ADP (R12897, EC 2.7.1.-). Catalysed by hydroxyethylthiazole kinase: thiM (MACH21_25120).
